MapMan bin: Photosynthesis > photophosphorylation > photosystem II > photosynthetic acclimation > thylakoid grana stacking > regulatory factor (RIQ)
Species: Oryza sativa Japonica Group
Database: MapMan bin assignment (MapMan store resource 541)
Identifier: 1.1.1.5.4.1
Parent bin: Photosynthesis > photophosphorylation > photosystem II > photosynthetic acclimation > thylakoid grana stacking

Genes assigned to this bin (3):
- LOC4352606 (uncharacterized LOC4352606)
- LOC4327654 (uncharacterized LOC4327654)
- LOC107276801 (uncharacterized LOC107276801)
